Glycerolipid metabolism - Ralstonia nicotianae
KEGG pathway rnc00561
Organism: Ralstonia nicotianae (Prokaryotes > Bacteria > Betaproteobacteria > Ralstonia)
Projected from a reference pathway through KEGG orthologs, so not all of it need apply to this organism.
Class: Metabolism > Lipid metabolism

Reactions
  1-Acyl-sn-glycerol 3-phosphate => Phosphatidate. Phosphatidate + CoA <=> 1-Acyl-sn-glycerol 3-phosphate + Acyl-CoA (R02241, EC 2.3.1.51). Catalysed by 1-acyl-sn-glycerol-3-phosphate acyltransferase: GO999_13185, GO999_14035.
  Glycerol => sn-Glycerol 3-phosphate. ATP + Glycerol <=> ADP + sn-Glycerol 3-phosphate (R00847, EC 2.7.1.30). Catalysed by glycerol kinase: glpK (GO999_01610).
  Acyl phosphate + sn-Glycerol 3-phosphate => 1-Acyl-sn-glycerol 3-phosphate. Acyl phosphate + sn-Glycerol 3-phosphate <=> 1-Acyl-sn-glycerol 3-phosphate + Orthophosphate (R12241, EC 2.3.1.275). Catalysed by acyl phosphate:glycerol-3-phosphate acyltransferase: plsY (GO999_03985).
  1,2-Diacyl-sn-glycerol => Phosphatidate. ATP + 1,2-Diacyl-sn-glycerol <=> ADP + Phosphatidate (R02240, EC 2.7.1.107). Catalysed by diacylglycerol kinase (ATP): GO999_06450.
  1,2-Diacyl-sn-glycerol => 1,2-Diacyl-3-alpha-D-glucosyl-sn-glycerol. UDP-glucose + 1,2-Diacyl-sn-glycerol <=> UDP + 1,2-Diacyl-3-alpha-D-glucosyl-sn-glycerol (R10850, EC 2.4.1.337). Catalysed by 1,2-diacylglycerol 3-alpha-glucosyltransferase/glucuronosyltransferase: GO999_06455.
  D-Glyceraldehyde <=> D-Glycerate. D-Glyceraldehyde + NAD+ + H2O <=> D-Glycerate + NADH + H+ (R01752, EC 1.2.1.3). Catalysed by aldehyde dehydrogenase (NAD+): GO999_05170, GO999_09055.
  D-Glycerate => 2-Phospho-D-glycerate. D-Glycerate + ATP <=> 2-Phospho-D-glycerate + ADP (R08572, EC 2.7.1.165). Catalysed by glycerate 2-kinase: GO999_14230, GO999_21140.
  Glycerol <=> D-Glyceraldehyde. Glycerol + NADP+ <=> D-Glyceraldehyde + NADPH + H+ (R01041, EC 1.1.1.2). Catalysed by alcohol dehydrogenase (NADP+): GO999_13440, GO999_19660, GO999_19710.
  Acyl-[acyl-carrier protein] => Acyl phosphate. Acyl-[acyl-carrier protein] + Orthophosphate <=> Acyl phosphate + Acyl-carrier protein (R12240, EC 2.3.1.274). Catalysed by phosphate acyltransferase: plsX (GO999_11240).

Compounds on the reference map, across all species
UDP-glucose; Acyl-CoA; sn-Glycerol 3-phosphate; D-Glucose 1-phosphate; Glycerone phosphate; Glycerol; Fatty acid; Acyl-[acyl-carrier protein]; Glycerone; 3-Phospho-D-glycerate; D-Glycerate; Phosphatidate; Triacylglycerol; D-Glyceraldehyde; 2-Phospho-D-glycerate; 1,2-Diacyl-sn-glycerol; 1-Acyl-sn-glycerol 3-phosphate; 3-Hydroxypropanal; 1-Acylglycerol; Acyl phosphate; Propane-1,3-diol; 1,2-Diacyl-3-beta-D-galactosyl-sn-glycerol; 3-D-Glucosyl-1,2-diacylglycerol; 2-Acyl-3-O-(beta-D-galactosyl)-sn-glycerol; 1,2-Diacyl-3-[3-(alpha-D-N-acetylneuraminyl)-beta-D-galactosyl]-sn-glycerol; 3-beta-D-Galactosyl-sn-glycerol; Digalactosyl-diacylglycerol; Acyl1-monogalactosyl-diacylglycerol; Diglucosyldiacylglycerol; Glycerophosphoglycoglycerolipid; Lipoteichoic acid; 1,2-Diacyl-3-alpha-D-glucosyl-sn-glycerol; alpha-Kojibiosyldiacylglycerol; UDP-6-sulfoquinovose; Sulfoquinovosyldiacylglycerol; Glycerophosphoglycoglycerolipid; Lipoteichoic acid; 1,2-Diacyl-3-O-[beta-D-galactosyl-(1->6)-beta-D-galactosyl]-sn-glycerol

Related pathways
  Glycolysis / Gluconeogenesis; Fatty acid degradation; Glycerophospholipid metabolism
